Cobalamin transport and metabolism - Pseudomonas asturiensis
KEGG pathway past04980
Organism: Pseudomonas asturiensis (Prokaryotes > Bacteria > other Gammaproteobacteria > Pseudomonas)
The steps and any description are KEGG's general ones. This genome's genes are matched to them by orthology.
Class: Organismal Systems > Digestive system

[Interactions and regulation (reference wiring, genes placed by orthology)]
  N015_21745 [MMAB] activates Cob(II)alamin by binding.

[Genes]
  N015_21745: cob(I)yrinic acid a,c-diamide adenosyltransferase [K00798; EC 2.5.1.17]
  metH (N015_14600): methionine synthase [K00548; EC 2.1.1.13]
